# Glycosaminoglycan degradation - Vidua macroura (Pin-tailed whydah)
KEGG pathway vmc00531
Organism: Vidua macroura (Pin-tailed whydah) (Eukaryotes > Animals > Birds > Passeriformes)
Derived from the reference map by orthology, which does not show that the pathway is active here.
Only part of this genome's gene assignments is listed here.
Class: Metabolism > Glycan biosynthesis and metabolism

## Heparan sulfate degradation (module M00078, complete in this genome)
1. Heparan sulfate <=> (GlcA)2 (GlcN)1 (GlcNAc)1 (LIdoA)1 (S)4. Heparan sulfate + H2O <=> Heparan sulfate + G13034 (R07811, EC 3.2.1.166, 3.2.1.-). Catalysed by heparanase: HPSE (128806405); heparanase 2: HPSE2 (128810653).
2. (GlcA)2 (GlcN)1 (GlcNAc)1 (LIdoA)1 (S)4 => (GlcA)2 (GlcN)1 (GlcNAc)1 (LIdoA)1 (S)3. G13034 + H2O <=> G13035 + Sulfate (R07812, EC 3.1.6.13). Catalysed by iduronate 2-sulfatase: IDS (128814540).
3. (GlcA)2 (GlcN)1 (GlcNAc)1 (LIdoA)1 (S)3 => (GlcA)2 (GlcN)1 (GlcNAc)1 (S)3. G13035 + H2O <=> G13036 + L-Iduronic acid (R07813, EC 3.2.1.76). Catalysed by L-iduronidase: IDUA (128821438).
4. (GlcA)2 (GlcN)1 (GlcNAc)1 (S)3 => (GlcA)2 (GlcN)1 (GlcNAc)1 (S)2. G13036 + H2O <=> G13037 + Sulfate (R07814, EC 3.10.1.1). Catalysed by N-sulfoglucosamine sulfohydrolase: SGSH (128816707).
5. (GlcA)2 (GlcN)1 (GlcNAc)1 (S)2 => (GlcA)2 (GlcNAc)2 (S)2. Acetyl-CoA + G13037 <=> CoA + G13038 (R07815, EC 2.3.1.78). Catalysed by heparan-alpha-glucosaminide N-acetyltransferase: HGSNAT (128806832).
6. (GlcA)2 (GlcNAc)2 (S)2 => (GlcA)2 (GlcNAc)1 (S)2. G13038 + H2O <=> G13039 + N-Acetyl-D-glucosamine (R07816, EC 3.2.1.50). Catalysed by alpha-N-acetylglucosaminidase: NAGLU (128819957).
7. (GlcA)2 (GlcNAc)1 (S)2 => (GlcA)2 (GlcNAc)1 (S)1. Reaction R07817.
8. (GlcA)2 (GlcNAc)1 (S)1 => (GlcA)1 (GlcNAc)1 (S)1. G13040 + H2O <=> G09660 + D-Glucuronate (R07818, EC 3.2.1.31). Catalysed by beta-glucuronidase: GUSB (128817145).
9. (GlcA)1 (GlcNAc)1 (S)1 => (GlcA)1 (GlcNAc)1. G09660 + H2O <=> G02632 + Sulfate (R07819, EC 3.1.6.14). Catalysed by N-acetylglucosamine-6-sulfatase: GNS (128807390).

## Dermatan sulfate degradation (module M00076, partly present)
1. Dermatan sulfate => (GalNAc)2 (GlcA)1 (LIdoA)1 (S)3. Reaction R07820.
2. (GalNAc)2 (GlcA)1 (LIdoA)1 (S)3 => (GalNAc)2 (GlcA)1 (LIdoA)1 (S)2. G13041 + H2O <=> G13042 + Sulfate (R07821, EC 3.1.6.13). Catalysed by iduronate 2-sulfatase: IDS.
3. (GalNAc)2 (GlcA)1 (LIdoA)1 (S)2 => (GalNAc)2 (GlcA)1 (S)2. G13042 + H2O <=> G12336 + L-Iduronic acid (R07822, EC 3.2.1.76). Catalysed by L-iduronidase: IDUA.
4. (GalNAc)2 (GlcA)1 (S)2 => (GalNAc)2 (GlcA)1 (S)1. Reaction R07823.
5. (GalNAc)2 (GlcA)1 (S)1 => DWA-2. G13043 + H2O <=> DWA-2 + N-Acetylgalactosamine (R07824, EC 3.2.1.35). Catalysed by hyaluronoglucosaminidase: SPAM1 (128807532), 128807596, HYAL4 (128807753), HYAL3 (128813844), HYAL2 (128814037), HYAL1 (128814038).

## Keratan sulfate degradation (module M00079, partly present)
1. Keratan sulfate => (Gal)2 (GlcNAc)2 (S)3. Reaction R07805.
2. (Gal)2 (GlcNAc)2 (S)3 => (Gal)2 (GlcNAc)2 (S)2. G01945 + H2O <=> G01977 + Sulfate (R07806, EC 3.1.6.4). Catalysed by N-acetylgalactosamine-6-sulfatase: GALNS (128812608).
3. (Gal)2 (GlcNAc)2 (S)2 => (Gal)1 (GlcNAc)2 (S)2. G01977 + H2O <=> G13073 + D-Galactose (R07807, EC 3.2.1.23). Catalysed by beta-galactosidase: GLB1 (128805106).
4. (Gal)1 (GlcNAc)2 (S)2 => (Gal)1 (GlcNAc)2 (S)1. G13073 + H2O <=> G13074 + Sulfate (R07808, EC 3.1.6.14). Catalysed by N-acetylglucosamine-6-sulfatase: GNS.
5. (Gal)1 (GlcNAc)2 (S)1 => (Gal)1 (GlcNAc)1 (S)1. Reaction R07809.

## Further reactions
- (GalNAc)2 (GlcA)1 (S)2 => DWA-2. G12336 + H2O <=> DWA-2 + N-Acetylgalactosamine 4-sulfate (R07825, EC 3.2.1.35). Catalysed by hyaluronoglucosaminidase: SPAM1, 128807596, HYAL4, HYAL3, HYAL2, HYAL1.
- Hyaluronic acid => (GlcA)2 (GlcNAc)2. Hyaluronic acid + H2O <=> Hyaluronic acid + G00526 (R10905, EC 3.2.1.35). Catalysed by hyaluronoglucosaminidase: SPAM1, 128807596, HYAL4, HYAL3, HYAL2, HYAL1.
- (GlcA)2 (GlcNAc)2 => (GlcA)1 (GlcNAc)2. G00526 + H2O <=> G00711 + D-Glucuronate (R10830, EC 3.2.1.31). Catalysed by beta-glucuronidase: GUSB.

## Modules complete in this genome
- Heparan sulfate degradation (M00078)
